# Arginine biosynthesis - Artemia franciscana
KEGG pathway afra00220
Organism: Artemia franciscana (Eukaryotes > Animals > other Arthropods > Crustaceans)
Projected from a reference pathway through KEGG orthologs, so not all of it need apply to this organism.
Only part of this genome's gene assignments is listed here.
Class: Metabolism > Amino acid metabolism

Reactions
  Ammonia => L-Glutamine. ATP + L-Glutamate + Ammonia <=> ADP + Orthophosphate + L-Glutamine (R00253, EC 6.3.1.2). Catalysed by glutamine synthetase: 136032650, 136035498, 136035499.
  L-Glutamine => Carbamoyl phosphate. 2 ATP + L-Glutamine + HCO3- + H2O <=> 2 ADP + Orthophosphate + L-Glutamate + Carbamoyl phosphate (R00575, EC 6.3.5.5). Catalysed by carbamoyl-phosphate synthase / aspartate carbamoyltransferase / dihydroorotase: rudimentary (136033939).
  N-Acetylornithine => L-Ornithine. N-Acetylornithine + H2O <=> Acetate + L-Ornithine (R00669, EC 3.5.1.14). Catalysed by aminoacylase: 136034908.
  L-Arginine => L-Ornithine + Urea. L-Arginine + H2O <=> L-Ornithine + Urea (R00551, EC 3.5.3.1). Catalysed by arginase: 136030027, 136031000.
  L-Glutamate <=> Ammonia. L-Glutamate + NAD+ + H2O <=> 2-Oxoglutarate + Ammonia + NADH + H+ (R00243, EC 1.4.1.3). Catalysed by glutamate dehydrogenase (NAD(P)+): Gdh (136041434).
  L-Glutamate <=> Ammonia. L-Glutamate + NADP+ + H2O <=> 2-Oxoglutarate + Ammonia + NADPH + H+ (R00248, EC 1.4.1.3). Catalysed by glutamate dehydrogenase (NAD(P)+): Gdh.
  L-Arginine <=> L-Citrulline. 2 L-Arginine + 4 Oxygen + 3 NADPH + 3 H+ <=> 2 Nitric oxide + 2 L-Citrulline + 3 NADP+ + 4 H2O (R00557, EC 1.14.13.39). Catalysed by nitric-oxide synthase, brain: 136031426, Nos (136032155), 136033696.
  L-Glutamine => Ammonia. L-Glutamine + H2O <=> L-Glutamate + Ammonia (R00256, EC 3.5.1.2, 6.3.5.5). Catalysed by glutaminase: GLS (136038533); carbamoyl-phosphate synthase / aspartate carbamoyltransferase / dihydroorotase: rudimentary.
  2-Oxoglutarate => L-Glutamate. L-Alanine + 2-Oxoglutarate <=> Pyruvate + L-Glutamate (R00258, EC 2.6.1.2). Catalysed by alanine transaminase: 136032069.
  2-Oxoglutarate => L-Glutamate. L-Aspartate + 2-Oxoglutarate <=> Oxaloacetate + L-Glutamate (R00355, EC 2.6.1.1). Catalysed by aspartate aminotransferase, cytoplasmic: Got1 (136025062); aspartate aminotransferase, mitochondrial: Got2 (136032794).
